One subsystem of EMBL GEMs Formosa algae KMM 3553, a genome-scale metabolic model of Formosa algae KMM 3553: 14 reactions and 12 genes.
The model file names no subsystems; reactions are grouped by the subsystem or pathway that their identifiers have in BiGG, VMH, KEGG or MetaCyc, so a group may be only a fragment of its pathway.

- ATP + Alpha-D-Ribose 5-phosphate <=> AMP + H+ + 5-Phospho-alpha-D-ribose 1-diphosphate in the cytosol. Phosphoribosylpyrophosphate synthetase (EC 2.7.6.1), encoded by WP_057780868.1.
- ATP + 5-Phospho-alpha-D-ribose 1-diphosphate => Diphosphate + 1-(5-Phosphoribosyl)-ATP in the cytosol. ATP phosphoribosyltransferase (EC 2.4.2.17), encoded by WP_057782065.1.
- H2O + 1-(5-Phosphoribosyl)-ATP => H+ + Diphosphate + 1-(5-Phosphoribosyl)-AMP in the cytosol. Phosphoribosyl-ATP pyrophosphatase (EC 3.6.1.31), encoded by WP_057782059.1 or WP_057782064.1.
- H2O + 1-(5-Phosphoribosyl)-AMP => 1-(5-Phosphoribosyl)-5-[(5-phosphoribosylamino)methylideneamino]imidazole-4-carboxamide in the cytosol. Phosphoribosyl-AMP cyclohydrolase (EC 3.5.4.19), encoded by WP_057782059.1 or WP_057782064.1.
- 1-(5-Phosphoribosyl)-5-[(5-phosphoribosylamino)methylideneamino]imidazole-4-carboxamide <=> 5-[(5-phospho-1-deoxyribulos-1-ylamino)methylideneamino]-1-(5-phosphoribosyl)imidazole-4-carboxamide in the cytosol. 1-(5-phosphoribosyl)-5-[(5-phosphoribosylamino)methylideneamino)imidazole-4-carboxamide isomerase (EC 5.3.1.16), encoded by WP_057782061.1.
- L-Glutamine + 5-[(5-phospho-1-deoxyribulos-1-ylamino)methylideneamino]-1-(5-phosphoribosyl)imidazole-4-carboxamide => 5-Amino-1-(5-Phospho-D-ribosyl)imidazole-4-carboxamide + D-erythro-1-(Imidazol-4-yl)glycerol 3-phosphate + L-Glutamate + H+ in the cytosol. Imidazole-glycerol-3-phosphate synthase (EC 4.1.3.-), encoded by WP_057782060.1.
- D-erythro-1-(Imidazol-4-yl)glycerol 3-phosphate => H2O + 3-(Imidazol-4-yl)-2-oxopropyl phosphate in the cytosol. Imidazoleglycerol-phosphate dehydratase (EC 4.2.1.19), encoded by WP_057782062.1.
- L-Glutamate + 3-(Imidazol-4-yl)-2-oxopropyl phosphate => 2-Oxoglutarate + L-Histidinol phosphate in the cytosol. Histidinol-phosphate transaminase (EC 2.6.1.9), encoded by WP_057782063.1 or WP_057782670.1.
- H2O + L-Histidinol phosphate => L-Histidinol + Phosphate in the cytosol. Histidinol-phosphatase (EC 3.1.3.15), encoded by WP_057782062.1.
- H2O + L-Histidinol + 2 NAD+ => 3 H+ + L-Histidine + 2 NADH in the cytosol. Histidinol dehydrogenase (EC 1.1.1.23), encoded by WP_057782064.1.
- L-Histidine => Ammonium + Urocanate in the cytosol. Histidase r (EC 4.3.1.3), no gene assigned.
- H2O + Urocanate => 4-Imidazolone-5-propanoate in the cytosol. Urocanase (EC 4.2.1.49), no gene assigned.
- H2O + 4-Imidazolone-5-propanoate => H+ + N-Formimidoyl-L-glutamate in the cytosol. Imidazolonepropionase (EC 3.5.2.7), encoded by WP_057779517.1.
- H+ + H2O + N-Formimidoyl-L-glutamate => L-Glutamate + Formamide in the cytosol. Formimidoylglutamase (EC 3.5.3.8), encoded by WP_057779522.1 or WP_057781186.1.

Subsystem: Histidine metabolism